Pathway: Caprolactam degradation - Pseudaeromonas aegiceratis
KEGG pathway pagi00930
Organism: Pseudaeromonas aegiceratis (Prokaryotes > Bacteria > other Gammaproteobacteria > Pseudaeromonas)
The steps and any description are KEGG's general ones. This genome's genes are matched to them by orthology.
Class: Metabolism > Xenobiotics biodegradation and metabolism

[Reactions]
- 5-Carboxy-2-pentenoyl-CoA => (3S)-3-Hydroxyadipyl-CoA. 5-Carboxy-2-pentenoyl-CoA + H2O <=> (3S)-3-Hydroxyadipyl-CoA (R06942, EC 4.2.1.17). Catalysed by 3-hydroxyacyl-CoA dehydrogenase / enoyl-CoA hydratase / 3-hydroxybutyryl-CoA epimerase: ABHF91_09820; 3-hydroxyacyl-CoA dehydrogenase / enoyl-CoA hydratase / 3-hydroxybutyryl-CoA epimerase / enoyl-CoA isomerase: ABHF91_00095.
- (3S)-3-Hydroxyadipyl-CoA => 3-Oxoadipyl-CoA. (3S)-3-Hydroxyadipyl-CoA + NAD+ <=> 3-Oxoadipyl-CoA + NADH + H+ (R06941, EC 1.1.1.35). Catalysed by 3-hydroxyacyl-CoA dehydrogenase / enoyl-CoA hydratase / 3-hydroxybutyryl-CoA epimerase: ABHF91_09820; 3-hydroxyacyl-CoA dehydrogenase / enoyl-CoA hydratase / 3-hydroxybutyryl-CoA epimerase / enoyl-CoA isomerase: ABHF91_00095.
